Pathway: Pyrimidine metabolism - Achromobacter pestifer
KEGG pathway apes00240
Organism: Achromobacter pestifer (Prokaryotes > Bacteria > Betaproteobacteria > Achromobacter)
Derived from the reference map by orthology, which does not show that the pathway is active here.
Class: Metabolism > Nucleotide metabolism

Pyrimidine ribonucleotide biosynthesis, UMP => UDP/UTP,CDP/CTP (module M00052, complete in this genome)
1. UMP <=> UDP. ATP + UMP <=> ADP + UDP (R00158, EC 2.7.4.22). Catalysed by uridylate kinase: FOC84_31775.
2. UDP <=> UTP. ATP + UDP <=> ADP + UTP (R00156, EC 2.7.4.6). Catalysed by nucleoside-diphosphate kinase: ndk (FOC84_02075).
3. UTP => CTP. ATP + UTP + Ammonia <=> ADP + Orthophosphate + CTP (R00571, EC 6.3.4.2). Catalysed by CTP synthase: FOC84_04545. Alternatively: ATP + UTP + L-Glutamine + H2O <=> ADP + Orthophosphate + CTP + L-Glutamate (R00573, EC 6.3.4.2). Catalysed by CTP synthase: FOC84_04545.
4. CTP <=> CDP. ATP + CDP <=> ADP + CTP (R00570, EC 2.7.4.6). Catalysed by nucleoside-diphosphate kinase: ndk.

Deoxyribonucleotide biosynthesis, ADP/GDP/CDP/UDP => dATP/dGTP/dCTP/dUTP (module M00053, complete in this genome)
1. ADP => dADP. dADP + Thioredoxin disulfide + H2O <=> Thioredoxin + ADP (R02017, EC 1.17.4.1). Catalysed by ribonucleoside-diphosphate reductase alpha chain: FOC84_09330; ribonucleoside-diphosphate reductase beta chain: FOC84_09335.
2. dADP => dATP. ATP + dADP <=> ADP + dATP (R01137, EC 2.7.4.6). Catalysed by nucleoside-diphosphate kinase: ndk.
3. New starting compound: GDP => dGDP. dGDP + Thioredoxin disulfide + H2O <=> GDP + Thioredoxin (R02019, EC 1.17.4.1). Catalysed by ribonucleoside-diphosphate reductase alpha chain: FOC84_09330; ribonucleoside-diphosphate reductase beta chain: FOC84_09335.
4. dGDP => dGTP. ATP + dGDP <=> ADP + dGTP (R01857, EC 2.7.4.6). Catalysed by nucleoside-diphosphate kinase: ndk.
5. New starting compound: CDP => dCDP. dCDP + Thioredoxin disulfide + H2O <=> Thioredoxin + CDP (R02024, EC 1.17.4.1). Catalysed by ribonucleoside-diphosphate reductase alpha chain: FOC84_09330; ribonucleoside-diphosphate reductase beta chain: FOC84_09335.
6. dCDP <=> dCTP. ATP + dCDP <=> ADP + dCTP (R02326, EC 2.7.4.6). Catalysed by nucleoside-diphosphate kinase: ndk.
7. New starting compound: UDP => dUDP. dUDP + Thioredoxin disulfide + H2O <=> Thioredoxin + UDP (R02018, EC 1.17.4.1). Catalysed by ribonucleoside-diphosphate reductase alpha chain: FOC84_09330; ribonucleoside-diphosphate reductase beta chain: FOC84_09335.
8. dUDP <=> dUTP. ATP + dUDP <=> ADP + dUTP (R02331, EC 2.7.4.6). Catalysed by nucleoside-diphosphate kinase: ndk.

De novo pyrimidine biosynthesis, glutamine (+ PRPP) => UMP (module M00051, partly present)
1. L-Glutamine => Carbamoyl phosphate. 2 ATP + L-Glutamine + HCO3- + H2O <=> 2 ADP + Orthophosphate + L-Glutamate + Carbamoyl phosphate (R00575, EC 6.3.5.5). Catalysed by carbamoyl-phosphate synthase large subunit: carB (FOC84_20995); carbamoyl-phosphate synthase small subunit: carA (FOC84_20990).
2. Carbamoyl phosphate => N-Carbamoyl-L-aspartate. Carbamoyl phosphate + L-Aspartate <=> Orthophosphate + N-Carbamoyl-L-aspartate (R01397, EC 2.1.3.2). Catalysed by aspartate carbamoyltransferase catalytic subunit: FOC84_03255, FOC84_09490.
3. N-Carbamoyl-L-aspartate <=> (S)-Dihydroorotate. (S)-Dihydroorotate + H2O <=> N-Carbamoyl-L-aspartate (R01993, EC 3.5.2.3). Catalysed by dihydroorotase: pyrC (FOC84_08475), FOC84_09485, FOC84_10780.
4. (S)-Dihydroorotate <=> Orotate. (S)-Dihydroorotate + Quinone <=> Orotate + Hydroquinone (R01868, EC 1.3.5.2). Catalysed by dihydroorotate dehydrogenase: FOC84_07290.
5. Orotate + 5-Phospho-alpha-D-ribose 1-diphosphate <=> Orotidine 5'-phosphate. Orotidine 5'-phosphate + Diphosphate <=> Orotate + 5-Phospho-alpha-D-ribose 1-diphosphate (R01870, EC 2.4.2.10). Catalysed by orotate phosphoribosyltransferase: pyrE (FOC84_14350).
6. Orotidine 5'-phosphate => UMP. Orotidine 5'-phosphate <=> UMP + CO2 (R00965, EC 4.1.1.23). Catalysed by orotidine-5'-phosphate decarboxylase: pyrF (FOC84_18115).

Pyrimidine deoxyribonucleotide biosynthesis, UDP => dTTP (module M00938, partly present)
1. UDP => dUDP. Reaction R02018 (FOC84_09330, FOC84_09335), as in step 7 of module M00053.
2. dUDP <=> dUTP. Reaction R02331 (ndk), as in step 8 of module M00053.
3. dUTP => dUMP. Reaction R02100. No gene is listed for this step.
4. dUMP => dTMP. dUMP + 5,10-Methylenetetrahydrofolate <=> Dihydrofolate + dTMP (R02101, EC 2.1.1.45). Catalysed by thymidylate synthase: FOC84_17690.
5. dTMP => dTDP. ATP + dTMP <=> ADP + dTDP (R02094, EC 2.7.4.9). Catalysed by dTMP kinase: FOC84_31610.
6. dTDP <=> dTTP. ATP + dTDP <=> ADP + dTTP (R02093, EC 2.7.4.6). Catalysed by nucleoside-diphosphate kinase: ndk.

Pyrimidine degradation, uracil => beta-alanine, thymine => 3-aminoisobutanoate (module M00046, partly present)
1. Uracil <=> 5,6-Dihydrouracil. Reaction R00978 or R00977. No gene is listed for this step.
2. 5,6-Dihydrouracil <=> 3-Ureidopropionate. 5,6-Dihydrouracil + H2O <=> 3-Ureidopropionate (R02269, EC 3.5.2.2). Catalysed by dihydropyrimidinase: hydA (FOC84_15050), FOC84_15385.
3. 3-Ureidopropionate => beta-Alanine. 3-Ureidopropionate + H2O <=> beta-Alanine + CO2 + Ammonia (R00905, EC 3.5.1.6). Catalysed by beta-ureidopropionase / N-carbamoyl-L-amino-acid hydrolase: FOC84_00870, uraD (FOC84_04390), FOC84_15085, FOC84_23740, FOC84_27820, FOC84_30220, FOC84_33170.
4. New starting compound: Thymine <=> (R)-5,6-Dihydrothymine. Reaction R01415 or R11026. No gene is listed for this step.
5. (R)-5,6-Dihydrothymine <=> (R)-3-Ureidoisobutyrate. (R)-5,6-Dihydrothymine + H2O <=> (R)-3-Ureidoisobutyrate (R03055, EC 3.5.2.2). Catalysed by dihydropyrimidinase: hydA, FOC84_15385.
6. (R)-3-Ureidoisobutyrate => (R)-3-Amino-2-methylpropanoate. (R)-3-Ureidoisobutyrate + H2O <=> (R)-3-Amino-2-methylpropanoate + CO2 + Ammonia (R04666, EC 3.5.1.6). Catalysed by beta-ureidopropionase / N-carbamoyl-L-amino-acid hydrolase: FOC84_00870, uraD, FOC84_15085, FOC84_23740, FOC84_27820, FOC84_30220, FOC84_33170.

Further reactions
* (Z)-3-Ureidoacrylate peracid => (Z)-3-Peroxyaminoacrylate. (Z)-3-Ureidoacrylate peracid + H2O <=> (Z)-3-Peroxyaminoacrylate + Carbamate (R09947, EC 3.5.1.110). Catalysed by ureidoacrylate peracid hydrolase: FOC84_09280, FOC84_32310.
* Uracil => UMP. UMP + Diphosphate <=> Uracil + 5-Phospho-alpha-D-ribose 1-diphosphate (R00966, EC 2.4.2.9). Catalysed by uracil phosphoribosyltransferase: upp (FOC84_20295).
* UMP => Uridine. UMP + H2O <=> Uridine + Orthophosphate (R00963, EC 3.1.3.5). Catalysed by 5'-nucleotidase: FOC84_09725; 5'/3'-nucleotidase: surE (FOC84_28355); 5'-nucleotidase / UDP-sugar diphosphatase: FOC84_11465.
* dUMP => dUDP. ATP + dUMP <=> ADP + dUDP (R02098, EC 2.7.4.9). Catalysed by dTMP kinase: FOC84_31610.
* dUMP => Deoxyuridine. dUMP + H2O <=> Deoxyuridine + Orthophosphate (R02102, EC 3.1.3.5). Catalysed by 5'-nucleotidase: FOC84_09725; 5'/3'-nucleotidase: surE; 5'-nucleotidase / UDP-sugar diphosphatase: FOC84_11465.
* Deoxyuridine <=> Uracil. Deoxyuridine + Orthophosphate <=> Uracil + 2-Deoxy-D-ribose 1-phosphate (R02484, EC 2.4.2.4). Catalysed by thymidine phosphorylase: FOC84_18615.
* dTMP => Thymidine. dTMP + H2O <=> Thymidine + Orthophosphate (R01569, EC 3.1.3.5). Catalysed by 5'-nucleotidase: FOC84_09725; 5'/3'-nucleotidase: surE; 5'-nucleotidase / UDP-sugar diphosphatase: FOC84_11465.
* Thymidine <=> Thymine + 2-Deoxy-D-ribose 1-phosphate. Thymidine + Orthophosphate <=> Thymine + 2-Deoxy-D-ribose 1-phosphate (R01570, EC 2.4.2.4). Catalysed by thymidine phosphorylase: FOC84_18615.
* dTTP => dTMP. dTTP + H2O <=> dTMP + Diphosphate (R11323, EC 3.6.1.-). Catalysed by nucleoside triphosphate pyrophosphatase: maf (FOC84_02380).
* Ureidoacrylate => Aminoacrylate + Carbamate. Ureidoacrylate + H2O <=> Aminoacrylate + Carbamate (R09980, EC 3.5.1.110). Catalysed by ureidoacrylate peracid hydrolase: FOC84_09280, FOC84_32310.
* UTP => UMP. UTP + H2O <=> UMP + Diphosphate (R00662, EC 3.6.1.-). Catalysed by nucleoside triphosphate pyrophosphatase: maf; UTP pyrophosphatase: FOC84_31815.
* UTP => dUTP. UTP + Formate <=> dUTP + CO2 + H2O (R11635, EC 1.1.98.6). Catalysed by ribonucleoside-triphosphate reductase (formate): FOC84_31130.
* CTP => CMP. CTP + H2O <=> CMP + Diphosphate (R00515, EC 3.6.1.-). Catalysed by nucleoside triphosphate pyrophosphatase: maf.
* Cytosine => Uracil. Cytosine + H2O <=> Uracil + Ammonia (R00974, EC 3.5.4.1). Catalysed by cytosine/creatinine deaminase: FOC84_12605.
* CMP => Cytidine. CMP + H2O <=> Cytidine + Orthophosphate (R00511, EC 3.1.3.5). Catalysed by 5'-nucleotidase: FOC84_09725; 5'/3'-nucleotidase: surE; 5'-nucleotidase / UDP-sugar diphosphatase: FOC84_11465.
* CMP <=> CDP. ATP + CMP <=> ADP + CDP (R00512, EC 2.7.4.25). Catalysed by CMP/dCMP kinase: FOC84_04000.
* dCMP => Deoxycytidine. dCMP + H2O <=> Deoxycytidine + Orthophosphate (R01664, EC 3.1.3.5). Catalysed by 5'-nucleotidase: FOC84_09725; 5'/3'-nucleotidase: surE; 5'-nucleotidase / UDP-sugar diphosphatase: FOC84_11465.
* dCMP <=> dCDP. ATP + dCMP <=> ADP + dCDP (R01665, EC 2.7.4.25). Catalysed by CMP/dCMP kinase: FOC84_04000.
* 2'-Deoxy-5-hydroxymethylcytidine-5'-diphosphate => 2'-Deoxy-5-hydroxymethylcytidine-5'-triphosphate. 2'-Deoxy-5-hydroxymethylcytidine-5'-diphosphate + ATP <=> 2'-Deoxy-5-hydroxymethylcytidine-5'-triphosphate + ADP (R00139, EC 2.7.4.6). Catalysed by nucleoside-diphosphate kinase: ndk.
* dCTP => dUTP. dCTP + H2O <=> dUTP + Ammonia (R02325, EC 3.5.4.13). Catalysed by dCTP deaminase: FOC84_17565.
* CTP => dCTP. CTP + Formate <=> dCTP + CO2 + H2O (R11636, EC 1.1.98.6). Catalysed by ribonucleoside-triphosphate reductase (formate): FOC84_31130.
* 5-Methylcytosine => Thymine. 5-Methylcytosine + H2O <=> Thymine + Ammonia (R01411, EC 3.5.4.1). Catalysed by cytosine/creatinine deaminase: FOC84_12605.
* 2',3'-Cyclic UMP => 3'-UMP. 2',3'-Cyclic UMP + H2O <=> 3'-UMP (R03538, EC 3.1.4.16). Catalysed by 2',3'-cyclic-nucleotide 2'-phosphodiesterase / 3'-nucleotidase: FOC84_25960.
* 3'-UMP => Uridine. 3'-UMP + H2O <=> Uridine + Orthophosphate (R01877, EC 3.1.3.6). Catalysed by 2',3'-cyclic-nucleotide 2'-phosphodiesterase / 3'-nucleotidase: FOC84_25960; 5'/3'-nucleotidase: surE.
* 2',3'-Cyclic CMP => 3'-CMP. 2',3'-Cyclic CMP + H2O <=> 3'-CMP (R03929, EC 3.1.4.16). Catalysed by 2',3'-cyclic-nucleotide 2'-phosphodiesterase / 3'-nucleotidase: FOC84_25960.
* 3'-CMP => Cytidine. 3'-CMP + H2O <=> Cytidine + Orthophosphate (R02370, EC 3.1.3.6). Catalysed by 2',3'-cyclic-nucleotide 2'-phosphodiesterase / 3'-nucleotidase: FOC84_25960; 5'/3'-nucleotidase: surE.

Modules complete in this genome
* Pyrimidine ribonucleotide biosynthesis, UMP => UDP/UTP,CDP/CTP (M00052)
* Deoxyribonucleotide biosynthesis, ADP/GDP/CDP/UDP => dATP/dGTP/dCTP/dUTP (M00053)
